L-arginine biosynthesis in Ereboglobus luteus

Class: Amino-acid biosynthesis. Proteins placed by automatic annotation (unreviewed entries).

Sub-pathway: L-arginine from L-ornithine and carbamoyl phosphate
Step 2 of 3: argininosuccinate synthase (EC 6.3.4.5). Genes: argG (CKA38_14415, A0A2U8E6A1)
  L-citrulline + L-aspartate + ATP = 2-(N(omega)-L-arginino)succinate + AMP + diphosphate + H(+) [RHEA:10932]
Step 3 of 3: argininosuccinate lyase (EC 4.3.2.1). Genes: argH (CKA38_04450, A0A2U8E1E5)
  2-(N(omega)-L-arginino)succinate = fumarate + L-arginine [RHEA:24020]

Sub-pathway: N(2)-acetyl-L-ornithine from L-glutamate
Step 1 of 4: amino-acid N-acetyltransferase (EC 2.3.1.1); glutamate N-acetyltransferase (EC 2.3.1.35). Genes: argJ (CKA38_04660, A0A2U8E6L4)
  L-glutamate + acetyl-CoA = N-acetyl-L-glutamate + CoA + H(+) [RHEA:24292]
  N(2)-acetyl-L-ornithine + L-glutamate = N-acetyl-L-glutamate + L-ornithine [RHEA:15349]
Step 3 of 4: N-acetyl-gamma-glutamyl-phosphate reductase (EC 1.2.1.38). Genes: argC (CKA38_13290, A0A2U8E5K4)
  N-acetyl-L-glutamate 5-semialdehyde + phosphate + NADP(+) = N-acetyl-L-glutamyl 5-phosphate + NADPH + H(+) [RHEA:21588]
Step 4 of 4: acetylornithine transaminase (EC 2.6.1.11). Genes: argD (CKA38_05155, A0A2U8E1I2)
  N(2)-acetyl-L-ornithine + 2-oxoglutarate = N-acetyl-L-glutamate 5-semialdehyde + L-glutamate [RHEA:18049]
